# A0A8I6A2D6
Organism: Rattus norvegicus (translated from human by orthology)
Evidence: text mining, prediction, high-throughput screens or automatic expansion of pathway diagrams; not curated as such by hand
Identifier: A0A8I6A2D6

Text-mined or predicted regulation:
Transcription factors without a cited paper, each regulates transcription of A0A8I6A2D6: A0A8I5ZMQ8, Gata2 [PAZAR, DoRothEA confidence D]